A KEGG organism pathway
Organism: Citrobacter sp. TSA-1 (Prokaryotes > Bacteria > Enterobacteria > Citrobacter)
The steps and any description are KEGG's general ones. This genome's genes are matched to them by orthology.

## Reaction sequence 1
1. L-Glutamine => Carbamoyl phosphate. 2 ATP + L-Glutamine + HCO3- + H2O <=> 2 ADP + Orthophosphate + L-Glutamate + Carbamoyl phosphate (R00575, EC 6.3.5.5). Catalysed by carbamoyl-phosphate synthase large subunit: carB (HF677_019750); carbamoyl-phosphate synthase small subunit: carA (HF677_019755).
2. Carbamoyl phosphate => N-Carbamoyl-L-aspartate. Carbamoyl phosphate + L-Aspartate <=> Orthophosphate + N-Carbamoyl-L-aspartate (R01397, EC 2.1.3.2). Catalysed by aspartate carbamoyltransferase catalytic subunit: pyrB (HF677_020665); aspartate carbamoyltransferase regulatory subunit: pyrI (HF677_020670).
3. N-Carbamoyl-L-aspartate <=> (S)-Dihydroorotate. (S)-Dihydroorotate + H2O <=> N-Carbamoyl-L-aspartate (R01993, EC 3.5.2.3). Catalysed by dihydroorotase: pyrC (HF677_014655), HF677_020740.
4. (S)-Dihydroorotate <=> Orotate. (S)-Dihydroorotate + Quinone <=> Orotate + Hydroquinone (R01868, EC 1.3.5.2). Catalysed by dihydroorotate dehydrogenase: pyrD (HF677_015150).
5. Orotate + 5-Phospho-alpha-D-ribose 1-diphosphate <=> Orotidine 5'-phosphate. Orotidine 5'-phosphate + Diphosphate <=> Orotate + 5-Phospho-alpha-D-ribose 1-diphosphate (R01870, EC 2.4.2.10). Catalysed by orotate phosphoribosyltransferase: pyrE (HF677_000435).
6. Orotidine 5'-phosphate => UMP. Orotidine 5'-phosphate <=> UMP + CO2 (R00965, EC 4.1.1.23). Catalysed by orotidine-5'-phosphate decarboxylase: pyrF (HF677_011035).

## Reaction sequence 2
1. UDP => dUDP. dUDP + Thioredoxin disulfide + H2O <=> Thioredoxin + UDP (R02018, EC 1.17.4.1). Catalysed by ribonucleoside-diphosphate reductase alpha chain: nrdE (HF677_005360), nrdA (HF677_007915); ribonucleoside-diphosphate reductase beta chain: nrdF (HF677_005355), nrdB (HF677_007910).
2. dUDP <=> dUTP. ATP + dUDP <=> ADP + dUTP (R02331, EC 2.7.4.6). Catalysed by nucleoside-diphosphate kinase: ndk (HF677_006480).
3. dUTP => dUMP. dUTP + H2O <=> dUMP + Diphosphate (R02100, EC 3.6.1.23). Catalysed by dUTP diphosphatase: dut (HF677_000445).
4. dUMP => dTMP. dUMP + 5,10-Methylenetetrahydrofolate <=> Dihydrofolate + dTMP (R02101, EC 2.1.1.45). Catalysed by thymidylate synthase: thyA (HF677_004445).
5. dTMP => dTDP. ATP + dTMP <=> ADP + dTDP (R02094, EC 2.7.4.9). Catalysed by dTMP kinase: HF677_014455.
6. dTDP <=> dTTP. ATP + dTDP <=> ADP + dTTP (R02093, EC 2.7.4.6). Catalysed by nucleoside-diphosphate kinase: ndk.

## Reaction sequence 3
1. UMP <=> UDP. ATP + UMP <=> ADP + UDP (R00158, EC 2.7.4.22). Catalysed by uridylate kinase: pyrH (HF677_019085).
2. UDP <=> UTP. ATP + UDP <=> ADP + UTP (R00156, EC 2.7.4.6). Catalysed by nucleoside-diphosphate kinase: ndk.
3. UTP => CTP. ATP + UTP + Ammonia <=> ADP + Orthophosphate + CTP (R00571, EC 6.3.4.2). Catalysed by CTP synthase: pyrG (HF677_004695). Alternatively: ATP + UTP + L-Glutamine + H2O <=> ADP + Orthophosphate + CTP + L-Glutamate (R00573, EC 6.3.4.2). Catalysed by CTP synthase: pyrG.
4. CTP <=> CDP. ATP + CDP <=> ADP + CTP (R00570, EC 2.7.4.6). Catalysed by nucleoside-diphosphate kinase: ndk.

## Reaction sequence 4
1. ADP => dADP. dADP + Thioredoxin disulfide + H2O <=> Thioredoxin + ADP (R02017, EC 1.17.4.1). Catalysed by ribonucleoside-diphosphate reductase alpha chain: nrdE, nrdA; ribonucleoside-diphosphate reductase beta chain: nrdF, nrdB.
2. dADP => dATP. ATP + dADP <=> ADP + dATP (R01137, EC 2.7.4.6). Catalysed by nucleoside-diphosphate kinase: ndk.
3. New starting compound: GDP => dGDP. dGDP + Thioredoxin disulfide + H2O <=> GDP + Thioredoxin (R02019, EC 1.17.4.1). Catalysed by ribonucleoside-diphosphate reductase alpha chain: nrdE, nrdA; ribonucleoside-diphosphate reductase beta chain: nrdF, nrdB.
4. dGDP => dGTP. ATP + dGDP <=> ADP + dGTP (R01857, EC 2.7.4.6). Catalysed by nucleoside-diphosphate kinase: ndk.
5. New starting compound: CDP => dCDP. dCDP + Thioredoxin disulfide + H2O <=> Thioredoxin + CDP (R02024, EC 1.17.4.1). Catalysed by ribonucleoside-diphosphate reductase alpha chain: nrdE, nrdA; ribonucleoside-diphosphate reductase beta chain: nrdF, nrdB.
6. dCDP <=> dCTP. ATP + dCDP <=> ADP + dCTP (R02326, EC 2.7.4.6). Catalysed by nucleoside-diphosphate kinase: ndk.
7. New starting compound: UDP => dUDP. Reaction R02018 (nrdE, nrdA, nrdF, nrdB), as in step 1 of reaction sequence 2.
8. dUDP <=> dUTP. Reaction R02331 (ndk), as in step 2 of reaction sequence 2.

## Further reactions
* Uracil <=> 5,6-Dihydrouracil. 5,6-Dihydrouracil + NAD+ <=> Uracil + NADH + H+ (R00977, EC 1.3.1.1). Catalysed by dihydropyrimidine dehydrogenase (NAD+) subunit PreT: HF677_008385; dihydropyrimidine dehydrogenase (NAD+) subunit PreA: preA (HF677_008380).
* Thymine <=> (R)-5,6-Dihydrothymine. (R)-5,6-Dihydrothymine + NAD+ <=> Thymine + NADH + H+ (R11026, EC 1.3.1.1). Catalysed by dihydropyrimidine dehydrogenase (NAD+) subunit PreT: HF677_008385; dihydropyrimidine dehydrogenase (NAD+) subunit PreA: preA.
* 3-Oxopropanoate => 3-Hydroxypropanoate. 3-Hydroxypropanoate + NADP+ <=> 3-Oxopropanoate + NADPH + H+ (R09289, EC 1.1.1.-). Catalysed by 3-hydroxy acid dehydrogenase / malonic semialdehyde reductase: ydfG (HF677_012050).
* Uracil => UMP. UMP + Diphosphate <=> Uracil + 5-Phospho-alpha-D-ribose 1-diphosphate (R00966, EC 2.4.2.9). Catalysed by uracil phosphoribosyltransferase: upp (HF677_006590).
* UMP => Uridine. UMP + H2O <=> Uridine + Orthophosphate (R00963, EC 3.1.3.5, 3.1.3.-). Catalysed by 5'-nucleotidase: nagD (HF677_016540); 5'/3'-nucleotidase: surE (HF677_004920); pyrimidine 5'-nucleotidase: yjjG (HF677_020105); 5'-nucleotidase / UDP-sugar diphosphatase: HF677_017460.
* Uridine => UMP. ATP + Uridine <=> ADP + UMP (R00964, EC 2.7.1.48). Catalysed by uridine kinase: udk (HF677_008990).
* Uracil <=> Pseudouridine 5'-phosphate. Uracil + D-Ribose 5-phosphate <=> Pseudouridine 5'-phosphate + H2O (R01055, EC 4.2.1.70). Catalysed by pseudouridylate synthase: HF677_008305.
* UMP => Uracil. UMP + H2O <=> Uracil + D-Ribose 5-phosphate (R12955, EC 3.2.2.10). Catalysed by pyrimidine/purine-5'-nucleotide nucleosidase: ppnN (HF677_004625).
* Uridine => UMP. UTP + Uridine <=> UDP + UMP (R00967). Catalysed by uridine kinase: udk.
* Uridine => UMP. GTP + Uridine <=> GDP + UMP (R00968, EC 2.7.1.48). Catalysed by uridine kinase: udk.
* Uridine => UMP. ITP + Uridine <=> IDP + UMP (R00970). Catalysed by uridine kinase: udk.
* Uridine => Uracil. Uridine + H2O <=> Uracil + D-Ribose (R01080, EC 3.2.2.3, 3.2.2.8). Catalysed by pyrimidine-specific ribonucleoside hydrolase: rihA (HF677_016635); non-specific riboncleoside hydrolase: rihC (HF677_019805).
* Uridine <=> Uracil. Uridine + Orthophosphate <=> Uracil + alpha-D-Ribose 1-phosphate (R01876, EC 2.4.2.2, 2.4.2.3). Catalysed by uridine phosphorylase: udp (HF677_024570); purine/pyrimidine-nucleoside phosphorylase: ppnP (HF677_018005).
* Uridine => UMP. dGTP + Uridine <=> dGDP + UMP (R01880). Catalysed by uridine kinase: udk.
* Uridine => UMP. dTTP + Uridine <=> dTDP + UMP (R02097). Catalysed by uridine kinase: udk.
* Uridine => UMP. dCTP + Uridine <=> dCDP + UMP (R02327). Catalysed by uridine kinase: udk.
* Uridine => UMP. dUTP + Uridine <=> dUDP + UMP (R02332). Catalysed by uridine kinase: udk.
* dUMP => dUDP. ATP + dUMP <=> ADP + dUDP (R02098, EC 2.7.4.9). Catalysed by dTMP kinase: HF677_014455.
* dUMP => Deoxyuridine. dUMP + H2O <=> Deoxyuridine + Orthophosphate (R02102, EC 3.1.3.5, 3.1.3.89, 3.1.3.-). Catalysed by 5'-nucleotidase: nagD; 5'/3'-nucleotidase: surE; 5'-deoxynucleotidase: yfbR (HF677_007675); pyrimidine 5'-nucleotidase: yjjG; 5'-nucleotidase / UDP-sugar diphosphatase: HF677_017460.
* Deoxyuridine => dUMP. ATP + Deoxyuridine <=> ADP + dUMP (R02099, EC 2.7.1.21). Catalysed by thymidine kinase: tdk (HF677_010825).
* Deoxyuridine <=> Uracil. Deoxyuridine + Orthophosphate <=> Uracil + 2-Deoxy-D-ribose 1-phosphate (R02484, EC 2.4.2.3, 2.4.2.4). Catalysed by uridine phosphorylase: udp; thymidine phosphorylase: deoA (HF677_020060).
* dTMP => Thymidine. dTMP + H2O <=> Thymidine + Orthophosphate (R01569, EC 3.1.3.5, 3.1.3.89, 3.1.3.-). Catalysed by 5'-nucleotidase: nagD; 5'/3'-nucleotidase: surE; 5'-deoxynucleotidase: yfbR; pyrimidine 5'-nucleotidase: yjjG; 5'-nucleotidase / UDP-sugar diphosphatase: HF677_017460.
* Thymidine => dTMP. ATP + Thymidine <=> ADP + dTMP (R01567, EC 2.7.1.21). Catalysed by thymidine kinase: tdk.
* dTMP => Thymine. dTMP + H2O <=> Thymine + 2-Deoxy-D-ribose 1-phosphate (R12956, EC 3.2.2.10). Catalysed by pyrimidine/purine-5'-nucleotide nucleosidase: ppnN.
* Thymidine <=> Thymine + 2-Deoxy-D-ribose 1-phosphate. Thymidine + Orthophosphate <=> Thymine + 2-Deoxy-D-ribose 1-phosphate (R01570, EC 2.4.2.2, 2.4.2.4). Catalysed by thymidine phosphorylase: deoA; purine/pyrimidine-nucleoside phosphorylase: ppnP.
* dTTP => dTMP. dTTP + H2O <=> dTMP + Diphosphate (R11323, EC 3.6.1.9, 3.6.1.-). Catalysed by nucleoside triphosphate diphosphatase: mazG (HF677_004690); nucleoside triphosphate pyrophosphatase: maf (HF677_002185).
* UTP => UMP. UTP + H2O <=> UMP + Diphosphate (R00662, EC 3.6.1.9, 3.6.1.-). Catalysed by nucleoside triphosphate diphosphatase: mazG; nucleoside triphosphate pyrophosphatase: maf; UTP pyrophosphatase: HF677_002920.
* UTP => dUTP. UTP + Formate <=> dUTP + CO2 + H2O (R11635, EC 1.1.98.6). Catalysed by ribonucleoside-triphosphate reductase (formate): nrdD (HF677_020715).
* CTP => CMP. CTP + H2O <=> CMP + Diphosphate (R00515, EC 3.6.1.65, 3.6.1.9, 3.6.1.-). Catalysed by nucleoside triphosphate diphosphatase: mazG; nucleoside triphosphate pyrophosphatase: maf; (d)CTP diphosphatase: HF677_013385.
* CMP => Cytosine. CMP + H2O <=> Cytosine + D-Ribose 5-phosphate (R00510, EC 3.2.2.10). Catalysed by pyrimidine/purine-5'-nucleotide nucleosidase: ppnN.
* Cytosine => Uracil. Cytosine + H2O <=> Uracil + Ammonia (R00974, EC 3.5.4.1). Catalysed by cytosine/creatinine deaminase: HF677_002320.
* Cytosine <=> Cytidine. Cytidine + Orthophosphate <=> Cytosine + alpha-D-Ribose 1-phosphate (R02296, EC 2.4.2.2). Catalysed by purine/pyrimidine-nucleoside phosphorylase: ppnP.
* Cytidine => CMP. ATP + Cytidine <=> ADP + CMP (R00513, EC 2.7.1.48). Catalysed by uridine kinase: udk.
* CMP => Cytidine. CMP + H2O <=> Cytidine + Orthophosphate (R00511, EC 3.1.3.5, 3.1.3.-). Catalysed by 5'-nucleotidase: nagD; 5'/3'-nucleotidase: surE; pyrimidine 5'-nucleotidase: yjjG; 5'-nucleotidase / UDP-sugar diphosphatase: HF677_017460.
* Cytidine => CMP. UTP + Cytidine <=> UDP + CMP (R00516). Catalysed by uridine kinase: udk.
* CMP <=> CDP. ATP + CMP <=> ADP + CDP (R00512, EC 2.7.4.25). Catalysed by CMP/dCMP kinase: cmk (HF677_015290).
* dCTP => dCMP. dCTP + H2O <=> dCMP + Diphosphate (R01668, EC 3.6.1.65). Catalysed by (d)CTP diphosphatase: HF677_013385.
* dCMP => Deoxycytidine. dCMP + H2O <=> Deoxycytidine + Orthophosphate (R01664, EC 3.1.3.5, 3.1.3.89, 3.1.3.-). Catalysed by 5'-nucleotidase: nagD; 5'/3'-nucleotidase: surE; 5'-deoxynucleotidase: yfbR; pyrimidine 5'-nucleotidase: yjjG; 5'-nucleotidase / UDP-sugar diphosphatase: HF677_017460.
* dCMP <=> dCDP. ATP + dCMP <=> ADP + dCDP (R01665, EC 2.7.4.25). Catalysed by CMP/dCMP kinase: cmk.
* 2'-Deoxy-5-hydroxymethylcytidine-5'-diphosphate => 2'-Deoxy-5-hydroxymethylcytidine-5'-triphosphate. 2'-Deoxy-5-hydroxymethylcytidine-5'-diphosphate + ATP <=> 2'-Deoxy-5-hydroxymethylcytidine-5'-triphosphate + ADP (R00139, EC 2.7.4.6). Catalysed by nucleoside-diphosphate kinase: ndk.
* Deoxycytidine => Deoxyuridine. Deoxycytidine + H2O <=> Deoxyuridine + Ammonia (R02485, EC 3.5.4.5). Catalysed by cytidine deaminase: cdd (HF677_008400).
* dCTP => dUTP. dCTP + H2O <=> dUTP + Ammonia (R02325, EC 3.5.4.13). Catalysed by dCTP deaminase: dcd (HF677_008995).
* Cytidine => CMP. GTP + Cytidine <=> GDP + CMP (R00517, EC 2.7.1.48). Catalysed by uridine kinase: udk.
* Cytidine => CMP. dATP + Cytidine <=> dADP + CMP (R01548). Catalysed by uridine kinase: udk.
* Cytidine => Uridine. Cytidine + H2O <=> Uridine + Ammonia (R01878, EC 3.5.4.5). Catalysed by cytidine deaminase: cdd.
* Cytidine => CMP. dGTP + Cytidine <=> dGDP + CMP (R02091). Catalysed by uridine kinase: udk.
* Cytidine => Cytosine. Cytidine + H2O <=> Cytosine + D-Ribose (R02137, EC 3.2.2.8). Catalysed by pyrimidine-specific ribonucleoside hydrolase: rihA; non-specific riboncleoside hydrolase: rihC.
* Cytidine => CMP. dCTP + Cytidine <=> dCDP + CMP (R02371). Catalysed by uridine kinase: udk.
* Cytidine => CMP. dUTP + Cytidine <=> dUDP + CMP (R02372). Catalysed by uridine kinase: udk.
* CTP => dCTP. CTP + Formate <=> dCTP + CO2 + H2O (R11636, EC 1.1.98.6). Catalysed by ribonucleoside-triphosphate reductase (formate): nrdD.
* 5-Methylcytosine => Thymine. 5-Methylcytosine + H2O <=> Thymine + Ammonia (R01411, EC 3.5.4.1). Catalysed by cytosine/creatinine deaminase: HF677_002320.
* Pseudouridine => Pseudouridine 5'-phosphate. ATP + Pseudouridine <=> ADP + Pseudouridine 5'-phosphate (R03315, EC 2.7.1.83). Catalysed by pseudouridine kinase: HF677_008300.
* 2',3'-Cyclic UMP => 3'-UMP. 2',3'-Cyclic UMP + H2O <=> 3'-UMP (R03538, EC 3.1.4.16). Catalysed by 2',3'-cyclic-nucleotide 2'-phosphodiesterase / 3'-nucleotidase: cpdB (HF677_020895).
* 3'-UMP => Uridine. 3'-UMP + H2O <=> Uridine + Orthophosphate (R01877, EC 3.1.3.6). Catalysed by 2',3'-cyclic-nucleotide 2'-phosphodiesterase / 3'-nucleotidase: cpdB; 5'/3'-nucleotidase: surE.
* 2',3'-Cyclic CMP => 3'-CMP. 2',3'-Cyclic CMP + H2O <=> 3'-CMP (R03929, EC 3.1.4.16). Catalysed by 2',3'-cyclic-nucleotide 2'-phosphodiesterase / 3'-nucleotidase: cpdB.
* 3'-CMP => Cytidine. 3'-CMP + H2O <=> Cytidine + Orthophosphate (R02370, EC 3.1.3.6). Catalysed by 2',3'-cyclic-nucleotide 2'-phosphodiesterase / 3'-nucleotidase: cpdB; 5'/3'-nucleotidase: surE.

## Compounds on the reference map, across all species
UDP; DNA; RNA; CMP; CTP; L-Glutamine; UTP; Urea; beta-Alanine; UMP; Uracil; CDP; 5-Phospho-alpha-D-ribose 1-diphosphate; Carbamoyl phosphate; Thymine; Thymidine; 3-Oxopropanoate; dCMP; Orotate; Uridine; (S)-Dihydroorotate; dTDP; dTMP; dUMP; Cytosine; Malonate; 5,6-Dihydrouracil; N-Carbamoyl-L-aspartate; dCTP; dTTP; dUTP; Cytidine; Deoxyuridine; 2-Deoxy-D-ribose 1-phosphate; dCDP; Barbiturate; Deoxycytidine; 3',5'-Cyclic CMP; 3-Hydroxypropanoate; Orotidine 5'-phosphate; Pseudouridine 5'-phosphate; (R)-3-Amino-2-methylpropanoate; dUDP; 3'-UMP; Carbamate; Pseudouridine; Methylmalonate; 2',3'-Cyclic CMP; 2',3'-Cyclic UMP; 5-Methylcytosine; 3-Ureidopropionate; 5-Hydroxymethyldeoxycytidylate; 5-Methylbarbiturate; 3'-CMP; P1,P4-Bis(5'-uridyl) tetraphosphate; 2'-Deoxy-5-hydroxymethylcytidine-5'-diphosphate; 2'-Deoxy-5-hydroxymethylcytidine-5'-triphosphate; 3-Oxo-3-ureidopropanoate; (Z)-3-Ureidoacrylate peracid; (Z)-3-Peroxyaminoacrylate; Aminoacrylate; Ureidoacrylate; 3-Oxo-3-ureidoisobutyrate; (R)-5,6-Dihydrothymine; (R)-3-Ureidoisobutyrate; 3',5'-Cyclic UMP

This pathway is Pyrimidine metabolism - Citrobacter sp. TSA-1.
KEGG pathway cib00240
Class: Metabolism > Nucleotide metabolism

## Modules complete in this genome
* De novo pyrimidine biosynthesis, glutamine (+ PRPP) => UMP (M00051)
* Pyrimidine ribonucleotide biosynthesis, UMP => UDP/UTP,CDP/CTP (M00052)
* Deoxyribonucleotide biosynthesis, ADP/GDP/CDP/UDP => dATP/dGTP/dCTP/dUTP (M00053)
* Pyrimidine deoxyribonucleotide biosynthesis, UDP => dTTP (M00938)

## Related pathways
* Pentose phosphate pathway; Arginine biosynthesis; Alanine, aspartate and glutamate metabolism; Valine, leucine and isoleucine degradation; beta-Alanine metabolism
